Pathway: Sesquiterpenoid and triterpenoid biosynthesis - Actinocatenispora thailandica
KEGG pathway atl00909
Organism: Actinocatenispora thailandica (Prokaryotes > Bacteria > Actinomycetota > Actinocatenispora)
Genes are placed on KEGG's reference pathway by orthology. The organism may not use every step.
Class: Metabolism > Metabolism of terpenoids and polyketides

[Reactions]
- Squalene <=> Diploptene (R07322, EC 5.4.99.17). Catalysed by squalene-hopene/tetraprenyl-beta-curcumene cyclase: Athai_51160.
- Squalene => Diplopterol. Squalene + H2O <=> Diplopterol (R07323, EC 4.2.1.129). Catalysed by squalene-hopene/tetraprenyl-beta-curcumene cyclase: Athai_51160.
